Organism: Passerina amoena. Proteins placed by automatic annotation (unreviewed entries).

Sub-pathway: acetoacetate from (S)-3-hydroxy-3-methylglutaryl-CoA
Step 1 of 1: hydroxymethylglutaryl-CoA lyase (EC 4.1.3.4). Genes: Hmgcll1 (PASAMO_R05907, A0A852DD23)
  (3S)-3-hydroxy-3-methylglutaryl-CoA = acetoacetate + acetyl-CoA [RHEA:24404]

Pathway: (S)-3-hydroxy-3-methylglutaryl-CoA degradation (metabolic intermediate metabolism) in Passerina amoena.
